Organism: Schrenkiella parvula
Source: MapMan bin assignment (PLAZA 5.0)

Genes assigned to this bin (1):
- Sp3g09270

MapMan bin: Carbohydrate metabolism > starch metabolism > degradation > dephosphorylation > phosphoglucan phosphatase (LSF2)
Identifier: 3.2.3.2.2
Parent bin: Carbohydrate metabolism > starch metabolism > degradation > dephosphorylation
